L-threonine degradation via propanoate pathway in Effusibacillus lacus

Class: Amino-acid degradation. Proteins placed by automatic annotation (unreviewed entries).

Sub-pathway: propanoate from L-threonine
Step 1 of 4: threonine ammonia-lyase (EC 4.3.1.19). Genes: EFBL_2728 (A0A292YMB5)
  L-threonine = 2-oxobutanoate + NH4(+) [RHEA:22108]
